LPS lipid A biosynthesis in Candidatus Accumulibacter cognatus

Class: Bacterial outer membrane biogenesis. Proteins placed by automatic annotation (unreviewed entries).

Member: glucosamine-1-phosphate N-acetyltransferase (EC 2.3.1.157); UDP-N-acetylglucosamine diphosphorylase (EC 2.7.7.23). Genes: glmU (AW06_000436, A0A080MAE4)
  alpha-D-glucosamine 1-phosphate + acetyl-CoA = N-acetyl-alpha-D-glucosamine 1-phosphate + CoA + H(+) [RHEA:13725]
  N-acetyl-alpha-D-glucosamine 1-phosphate + UTP + H(+) = UDP-N-acetyl-alpha-D-glucosamine + diphosphate [RHEA:13509]
Member: UDP-3-O-(3-hydroxymyristoyl)glucosamine N-acyltransferase (EC 2.3.1.191). Genes: lpxD (AW06_003871, A0A080M1H2)
  a UDP-3-O-[(3R)-3-hydroxyacyl]-alpha-D-glucosamine + a (3R)-hydroxyacyl-[ACP] = a UDP-2-N,3-O-bis[(3R)-3-hydroxyacyl]-alpha-D-glucosamine + holo-[ACP] + H(+) [RHEA:53836]
Member: lipid-A-disaccharide synthase (EC 2.4.1.182). Genes: lpxB (AW06_003874, A0A080M3Z1)
  a lipid X + a UDP-2-N,3-O-bis[(3R)-3-hydroxyacyl]-alpha-D-glucosamine = a lipid A disaccharide + UDP + H(+) [RHEA:67828]
